# Cysteine and methionine metabolism - Spirobacillus cienkowskii
KEGG pathway scik00270
Organism: Spirobacillus cienkowskii (Prokaryotes > Bacteria > Bdellovibrionota > Spirobacillus)
Projected from a reference pathway through KEGG orthologs, so not all of it need apply to this organism.
Only part of this genome's gene assignments is listed here.
Class: Metabolism > Amino acid metabolism

Cysteine and methionine are sulfur-containing amino acids. Cysteine is synthesized from serine through different pathways in different organism groups. In bacteria and plants, cysteine is converted from serine (via acetylserine) by transfer of hydrogen sulfide. In animals, methionine-derived homocysteine is used as sulfur source and its condensation product with serine (cystathionine) is converted to cysteine. Cysteine is metabolized to pyruvate in multiple routes. Methionine is an essential amino acid, which animals cannot synthesize. In bacteria and plants, methionine is synthesized from aspartate. S-Adenosylmethionine (SAM), synthesized from methionine and ATP, is a methyl group donor in many important transfer reactions including DNA methylation for regulation of gene expression. SAM may also be used to regenerate methionine in the methionine salvage pathway.

Reactions
- (S)-2-Aminobutanoate => gamma-L-Glutamyl-L-2-aminobutyrate. ATP + L-Glutamate + (S)-2-Aminobutanoate <=> ADP + Orthophosphate + gamma-L-Glutamyl-L-2-aminobutyrate (R10993, EC 6.3.2.2). Catalysed by glutamate---cysteine ligase: Spiro2_001302.
